MapMan bin: Lipid metabolism > phytosterol metabolism > plant sterol pathway > cyclopropylsterol isomerase (CPI)
Species: Oryza sativa Japonica Group
Database: MapMan bin assignment (MapMan store resource 541)
Identifier: 5.5.1.8
Parent bin: Lipid metabolism > phytosterol metabolism > plant sterol pathway

Genes assigned to this bin (1):
- LOC9270960 (cycloeucalenol cycloisomerase)
